Organism: Parapusillimonas granuli. Proteins placed by automatic annotation (unreviewed entries).

Member: glycine hydroxymethyltransferase (EC 2.1.2.1). Genes: glyA (H0A72_08325, A0A853G093), glyA (H0A72_18325, A0A853G330), glyA (H0A72_16085, A0A853G3Q0)
  (6R)-5,10-methylene-5,6,7,8-tetrahydrofolate + glycine + H2O = (6S)-5,6,7,8-tetrahydrofolate + L-serine [RHEA:15481]
Member: methylenetetrahydrofolate reductase (NADH) (EC 1.5.1.54); methylenetetrahydrofolate reductase [NAD(P)H] (EC 1.5.1.20). Genes: metF (H0A72_11280, A0A853G5A6)
  (6S)-5-methyl-5,6,7,8-tetrahydrofolate + NAD(+) = (6R)-5,10-methylene-5,6,7,8-tetrahydrofolate + NADH + H(+) [RHEA:19821]
Member: methenyltetrahydrofolate cyclohydrolase (EC 3.5.4.9); methylenetetrahydrofolate dehydrogenase (NADP(+)) (EC 1.5.1.5). Genes: folD (H0A72_14520, A0A853G794)
  (6R)-5,10-methenyltetrahydrofolate + H2O = (6R)-10-formyltetrahydrofolate + H(+) [RHEA:23700]
  (6R)-5,10-methylene-5,6,7,8-tetrahydrofolate + NADP(+) = (6R)-5,10-methenyltetrahydrofolate + NADPH [RHEA:22812]

Pathway: tetrahydrofolate interconversion (one-carbon metabolism) in Parapusillimonas granuli.
